indole-3-acetate activation I

Organism: Coccomyxa subellipsoidea C-169
Source: CsubellipsoideaCyc 1.0 (computationally predicted pathway/genome database)

Identifier: PWY-1822
Synonyms: IAA biosynthesis from amide-conjugates; IAA deconjugation; indole-3-acetic acid biosynthesis from amide-conjugates; IAA activation I
Pathway class: Auxin Biosynthesis; Metabolite Activation
Evidence: computational

Summary:
Supporting evidence for this pathway in Coccomyxa subellipsoidea C-169: Enzyme(s) that catalyzes one or more of the key reactions in this pathway were predicted in Coccomyxa subellipsoidea C-169. 

Summary from MetaCyc:

The phytohormone family of auxins regulates many plant biological processes including cell division, elongation, differentiation, root initiation, tropic responses, flowering, fruit ripening, and senescence [PMID 15749753]. Indole-3-acetic acid (IAA) is the most abundant natural plant auxin.

In addition to de novo synthesis, IAA can be released from its conjugates. In Arabidopsis, the naturally occurring IAA amide conjugates indole-3-acetyl-leucine and indole-3-acetyl-alanine have been reported to be hydrolyzed to release free IAA.

Reactions in order:
1. indole-3-acetyl-leucine + H2O => indole-3-acetate + L-leucine (EC 3.5.1; RXN-2982)
   no enzyme is linked to this step in the database
2. indole-3-acetyl-alanine + H2O => indole-3-acetate + L-alanine (EC 3.5.1; RXN-2981)
   enzyme: indole-3-acetyl-ala hydrolase, encoded by 34963, 4542; evidence: computational

Genes (2): 34963, 4542
